Organism: Desulfonauticus submarinus. Proteins placed by automatic annotation (unreviewed entries).

Sub-pathway: L-tryptophan from chorismate
Step 2 of 5: anthranilate phosphoribosyltransferase (EC 2.4.2.18). Genes: trpD (SAMN04488516_102180, A0A1H0BIL9)
  N-(5-phospho-beta-D-ribosyl)anthranilate + diphosphate = 5-phospho-alpha-D-ribose 1-diphosphate + anthranilate [RHEA:11768]
Step 3 of 5: phosphoribosylanthranilate isomerase (EC 5.3.1.24). Genes: trpF (SAMN04488516_102178, A0A1H0BHV8)
  N-(5-phospho-beta-D-ribosyl)anthranilate = 1-(2-carboxyphenylamino)-1-deoxy-D-ribulose 5-phosphate [RHEA:21540]
Step 4 of 5: indole-3-glycerol-phosphate synthase (EC 4.1.1.48). Genes: SAMN04488516_102179 (A0A1H0BI25)
  1-(2-carboxyphenylamino)-1-deoxy-D-ribulose 5-phosphate + H(+) = (1S,2R)-1-C-(indol-3-yl)glycerol 3-phosphate + CO2 + H2O [RHEA:23476]
Step 5 of 5: tryptophan synthase (EC 4.2.1.20). Genes: trpA (SAMN04488516_102176, A0A1H0BHR6), trpB (SAMN04488516_102177, A0A1H0BI18)
  (1S,2R)-1-C-(indol-3-yl)glycerol 3-phosphate + L-serine = D-glyceraldehyde 3-phosphate + L-tryptophan + H2O [RHEA:10532]

Pathway: L-tryptophan biosynthesis (amino-acid biosynthesis) in Desulfonauticus submarinus.
